One subsystem of EMBL GEMs Treponema primitia ZAS 1, a genome-scale metabolic model of Treponema primitia ZAS 1: 23 reactions and 18 genes.
The model file names no subsystems; reactions are grouped by the subsystem or pathway that their identifiers have in BiGG, VMH, KEGG or MetaCyc, so a group may be only a fragment of its pathway.

reaction | equation | compartment | EC | gene rule | PMID
3-deoxy-D-arabino-heptulosonate 7-phosphate synthetase | D-Erythrose 4-phosphate + H2O + Phosphoenolpyruvate => 2-Dehydro-3-deoxy-D-arabino-heptonate 7-phosphate + Phosphate | cytosol | 2.5.1.54 | WP_010253306.1 or WP_010257940.1 | -
3-dehydroquinate synthase | 2-Dehydro-3-deoxy-D-arabino-heptonate 7-phosphate => 3-Dehydroquinate + Phosphate | cytosol | 4.2.3.4 | WP_010254193.1 or WP_010255457.1 | -
3-dehydroquinate dehydratase, irreversible | 3-Dehydroquinate => 3-Dehydroshikimate + H2O | cytosol | 4.2.1.10 | - | -
Shikimate dehydrogenase | 3-Dehydroshikimate + H+ + NADPH <=> NADP+ + Shikimate | cytosol | 1.1.1.282 | WP_010257628.1 | -
Shikimate kinase | ATP + Shikimate => ADP + H+ + Shikimate 5-phosphate | cytosol | 2.7.1.71 | WP_010254193.1 | -
3-phosphoshikimate 1-carboxyvinyltransferase | Phosphoenolpyruvate + Shikimate 5-phosphate <=> 5-O-(1-Carboxyvinyl)-3-phosphoshikimate + Phosphate | cytosol | 2.5.1.19 | WP_010253267.1 | -
Chorismate synthase | 5-O-(1-Carboxyvinyl)-3-phosphoshikimate => Chorismate + Phosphate | cytosol | 4.2.3.5 | WP_010257081.1 | -
Anthranilate synthase | Chorismate + L-Glutamine => Anthranilate + L-Glutamate + H+ + Pyruvate | cytosol | 4.1.3.27 | WP_010253933.1 or (WP_010253921.1 and WP_010253933.1) | -
Anthranilate phosphoribosyltransferase | Anthranilate + 5-Phospho-alpha-D-ribose 1-diphosphate => Diphosphate + N-(5-Phospho-D-ribosyl)anthranilate | cytosol | 2.4.2.18 | WP_010253933.1 or WP_010253936.1 | -
Phosphoribosylanthranilate isomerase (irreversible) | N-(5-Phospho-D-ribosyl)anthranilate => 1-(2-Carboxyphenylamino)-1-deoxy-D-ribulose 5-phosphate | cytosol | 5.3.1.24 | WP_010253943.1 | -
Indole-3-glycerol-phosphate synthase | 1-(2-Carboxyphenylamino)-1-deoxy-D-ribulose 5-phosphate + H+ => C'-(3-Indolyl)-glycerol 3-phosphate + CO2 + H2O | cytosol | 4.1.1.48 | WP_010253940.1 | -
Tryptophan synthase (indoleglycerol phosphate) | C'-(3-Indolyl)-glycerol 3-phosphate + L-Serine => Glyceraldehyde 3-phosphate + H2O + L-Tryptophan | cytosol | 4.2.1.20 | WP_010253946.1 and WP_010253949.1 | -
Tryptophan synthase (indoleglycerol phosphate) | C'-(3-Indolyl)-glycerol 3-phosphate => Glyceraldehyde 3-phosphate + Indole | cytosol | 4.2.1.20 | WP_010253949.1 | -
Tryptophan synthase (indole) | Indole + L-Serine => H2O + L-Tryptophan | cytosol | 4.2.1.20 | WP_010253946.1 | -
Phenylalanine transaminase | 2-Oxoglutarate + L-Phenylalanine <=> L-Glutamate + Phenylpyruvate | cytosol | 2.6.1.9 | WP_010253091.1 or WP_010255639.1 | -
Tyrosine transaminase | 2-Oxoglutarate + L-Tyrosine <=> 3-(4-Hydroxyphenyl)pyruvate + L-Glutamate | cytosol | 2.6.1.1, 2.6.1.5, 2.6.1.57 | WP_010253091.1 or WP_010255639.1 | -
Indolepyruvate ferredoxin oxidoreductase (hydroxyphenylpyvurate) | 3-(4-Hydroxyphenyl)pyruvate + CoA + Ferredoxin (oxidized form 4:2) <=> CO2 + H+ + 4 Hydroxyphenylacetyl CoA C29H42N7O18P3S + Ferredoxin (reduced form 4:2) | cytosol | - | - | -
Indolepyruvate ferredoxin oxidoreductase (phenylpyvurate) | CoA + Phenylpyruvate + Ferredoxin (oxidized form 4:2) <=> CO2 + H+ + Phenylacetyl-CoA + Ferredoxin (reduced form 4:2) | cytosol | - | - | -
Indolepyruvate ferredoxin oxidoreductase | CoA + Indolepyruvate + Ferredoxin (oxidized form 4:2) <=> CO2 + H+ + Ferredoxin (reduced form 4:2) + S-2-(indol-3-yl)acetyl-CoA | cytosol | - | - | -
Chorismate mutase | Chorismate => Prephenate | cytosol | 5.4.99.5 | WP_010253306.1 or WP_010255532.1 | -
Prephenate dehydrogenase | NAD+ + Prephenate => 3-(4-Hydroxyphenyl)pyruvate + CO2 + NADH | cytosol | 1.3.1.12 | WP_010253304.1 | -
Quinate dehydrogenase | NAD+ + Quinate <=> 3-Dehydroquinate + 2 H+ + NADH | cytosol | 1.1.1.282 | WP_010257628.1 | -
Indole 3 pyruvate decarboxylase | H+ + Indolepyruvate <=> CO2 + Indole 3 acetaldehyde | cytosol | 4.1.1.74 | - | -

Subsystem: Tyrosine, Tryptophan, and Phenylalanine Metabolism